Organism: Selaginella moellendorffii
Source: MapMan bin assignment (PLAZA 5.0)

Genes assigned to this bin (1):
- SMO197G0107

MapMan bin: RNA processing > pre-mRNA splicing > U6-associated LSm accessory ribonucleoprotein complex > component LSm6
Identifier: 16.2.3.6
Parent bin: RNA processing > pre-mRNA splicing > U6-associated LSm accessory ribonucleoprotein complex
